Organism: Simonsiella muelleri ATCC 29453. Proteins placed by automatic annotation (unreviewed entries).

Sub-pathway: (S)-lactate from pyruvate
Step 1 of 1: L-lactate dehydrogenase (EC 1.1.1.27). Genes: ldh (HMPREF9021_01867, V9H7P3)
  (S)-lactate + NAD(+) = pyruvate + NADH + H(+) [RHEA:23444]

Pathway: pyruvate fermentation to lactate (fermentation) in Simonsiella muelleri ATCC 29453.
